Gut microbiome atlas model msp_0507: Glycerolipid metabolism
Organism: unclassified Lachnospiraceae (metagenomic species pangenome msp_0507)
12 reactions.
The model file names no subsystems; reactions are grouped by the subsystem or pathway that their identifiers have in BiGG, VMH, KEGG or MetaCyc, so a group may be only a fragment of its pathway.

- ATP + Glycerone => ADP + Glycerone-phosphate in the cytosol. ATP:glycerone phosphotransferase (EC 2.7.1.29), no gene assigned.
- NADH + H+ + Glycerone => NAD + Glycerol in the cytosol. Glycerol:NAD+ oxidoreductase (EC 1.1.1.6), no gene assigned.
- ATP + Glycerol => ADP + Glycerol-3-phosphate in the cytosol. ATP:glycerol 3-phosphotransferase (EC 2.7.1.30), no gene assigned.
- Glycerol-3-phosphate + Acyl-CoA => CoA + 1-Acyl-sn-glycerol 3-phosphate in the cytosol. acyl-CoA:sn-glycerol-3-phosphate 1-O-acyltransferase (EC 2.3.1.15), no gene assigned.
- 1-Acyl-sn-glycerol 3-phosphate + Acyl-CoA => CoA + 1,2-diacyl-sn-glycerol 3-phosphate in the cytosol. 1-acylglycerol-3-phosphate O-acyltransferase (EC 2.3.1.51), no gene assigned.
- NADH + H+ + D-Glyceraldehyde => NAD + Glycerol in the cytosol. Glycerol:NAD+ oxidoreductase (EC 1.1.1.1, 1.1.1.2, 1.1.1.21, 1.1.1.72), no gene assigned.
- NADPH + H+ + D-Glyceraldehyde => NADP + Glycerol in the cytosol. Glycerol:NADP+ oxidoreductase (EC 1.1.1.1, 1.1.1.2, 1.1.1.21, 1.1.1.72), no gene assigned.
- H2O + Glyceride => Carboxylic acid + H+ + Glycerol in the cytosol. Glycerol-ester acylhydrolase (EC 3.1.1.23, 3.1.1.79), no gene assigned.
- NADH + H+ + 3-Hydroxypropanal => NAD + 1,3-Propanediol in the cytosol. propane-1,3-diol:NAD+ 1-oxidoreductase (EC 1.1.1.202), no gene assigned.
- Phosphatidylglycerol + Diglucosyl-diacylglycerol <=> 1,2-Diacyl-sn-glycerol + Glycerophosphoglycoglycerolipid in the cytosol. Phosphatidylglycerol:membrane-derived-oligosaccharide-D-glucose (EC 2.7.8.20), no gene assigned.
- ATP + 1,2-Diacyl-sn-glycerol => ADP + 1,2-diacyl-sn-glycerol 3-phosphate in the cytosol. ATP:1,2-diacylglycerol 3-phosphotransferase (EC 2.7.1.107), no gene assigned.
- H2O + DGDG => Galactose + MGDG in the cytosol. Digalactosyl-diacylglycerol galactohydrolase (EC 3.2.1.22), no gene assigned.